Regulon: AT5G18090 targets
Species: Arabidopsis thaliana
Database: PlantRegMap

Targets with a motif in open or footprinted chromatin (582):
MYB43, SAUR36, PRXCA, AT2G38820, DAG1, AT1G67530, EMB2219, SR1, EIL1, RPN5B, AT4G30400, AT5G36920, MUR4, AT1G11280, MBF1C, ABCI20, AT3G55485, AT5G45630, CA2, ZCF37, ARABIDILLO-1, CYP705A19, AT4G23540, AT2G02880, AT4G28170,
OTP51, AT3G24570, AT2G42730, POK, HDA15, AT4G12640, AT3G23750, ATE2, AT1G23205, EMS1, AT4G01290, AT2G47660, AT2G44500, AIRP2, AT1G02420, AT5G18661, CYP705A5, SWI3C, MEKK3, AT1G02080, AT3G52565, FUG1, RPS6, AT2G21690, AT3G02242,
AT2G25610, AtCDC48C, AT4G23680, WRKY14, AT1G29160, AT3G45840, AT1G07750, VDAC3, AT3G52220, BPM4, AT4G18030, AT5G27700, AT1G26665, LNG2, NGA4, RAD52-2, AT5G61240, ATOBGM, AT3G63052, AHP5, AT3G18880, NAC050, AT4G27450, AT1G75800, AT5G47635,
AT1G66173, G6PD2, AT1G36320, ASG7, AT4G24420, GOX2, HTA2, AT1G28120, AT4G29950, CYP81K1, AT5G05090, TET3, TAS3, SKIP6, AT5G14430, AT5G16800, AFB4, AT5G53540, ABCC14, AMT1;1, HIK, AT2G36510, AT3G56010, PSK1, AT1G76460,
AT3G14410, SPP, AT3G23700, TRZ4, PM-ANT, AT3G51390, cpHsc70-2, AT3G57730, Lhca6, AT1G60700, LAC8, ALPHA DOX2, HHP5, PMI2, PUP1, RABH1c, PSKR1, AT1G01448, AT3G05060, RBP45B, AT5G05200, AT1G33260, AT3G62200, ERG28, AT5G39785,
RbcX1, AT1G65070, AT4G10430, AT4G19985, AT5G63710, AT2G19710, AT5G05210, mMDH1, AT1G19140, RBL6, AT3G22470, AT1G08530, AT3G13061, AT3G44020, AT1G74790, ESL1, AT3G15220, AT1G67400, PAT2, AT1G80745, AT2G43250, CYP705A12, AT5G46160, FLA1, AT4G25400,
MIR858a, AT3G61980, AT2G45040, AT5G58375, ZF1, AT2G28720, AT1G67785, BARD1, AT3G13930, AT5G07620, AT1G08340, STP7, AT4G14615, ABCB19, AT5G03450, RTFL12, AT3G16850, VPS35A, ATHSRP54A, PSY1, AT1G52330, AT3G56300, AT1G60830, AT4G11845, AT2G22122,
AT1G19070, AT4G19095, AT4G24110, RPL16A, AT5G16010, AT2G43760, AT4G26410, AT1G61740, emb2004, AT4G32900, AT5G18800, AT2G44730, AT2G22088, AT1G47578, ANL2, GPDHC1, AT5G16720, GER2, AT3G62270, AT3G15430, AT2G01820, AT3G50380, AT1G11630, ZIP3, AT5G19340,
ELF4, AT1G20970, AT1G29250, AT4G36032, AT1G05320, AT1G10890, AT5G62998, OGG1, UAH, AT4G13500, TRANS11, AT4G00560, AT3G44010, AT4G39235, OASB, AT3G05155, PSB28, NAD-ME1, RAC6, DFC, ACBP3, LBD29, AT4G37895, AT1G33415, AT2G03270,
HAT9, AT3G05070, AT3G14190, AT1G35560, AT4G24231, TTN10, CRK19, PUB29, TIM9, AT5G24610, FIB2, AT5G03452, AT3G51050, AT5G33280, AT3G51730, AT3G62850, AT5G25070, AT5G60700, AT5G40660, AT2G40700, AT5G01170, BLH4, AT5G08670, AGP10, ERD3,
AT3G06130, LWD2, AT1G19200, PSAT1, UGT76C2, PIRL2, AT3G19895, AT3G01830, AT4G15140, AT1G50120, CPISCA, AT2G33430, ACA1, CRT1b, emb2171, AT1G22850, AT4G39420, AT4G02055, PSK4, AT1G48450, TAPX, VOZ2, AT5G61530, GLYR2, CCB4,
RSL4, SAG20, AT1G06790, AT5G54890, AT1G64490, JAL34, AT2G22220, AT5G02670, TPX2, AT5G10695, AT3G63445, NQR, AT2G26340, AT5G61570, AT4G00920, FLA11, RUS6, AT4G38310, AT5G01595, AT4G27700, NF-YA6, AT5G51830, AT1G06002, AT4G29110, AT3G51650,
AT2G37400, RUP2, AT3G51980, AT1G54770, AT1G61910, AT3G22070, RPF1, IDD5, AT1G79260, CID9, SFGH, AT5G25840, AT2G34510, SCPL19, PnsB3, AT4G16060, AT1G14270, SOL1, RRA3, AT3G11250, FKBP12, AT5G22820, LPP3, AT5G25770, AT4G36050,
AT3G47080, AT3G58700, AT1G61980, AT2G28780, SIGF, KCR1, TTN9, AT1G20515, JAL22, AT4G19045, AT4G37190, ATWHY2, AT1G61850, AT5G61510, AT5G54870, SHM7, PAP17, RCD1, UCNL, AT4G10150, AT4G32910, AT4G21920, POL, AT1G34420, AT1G29025,
RLK4, CYP71B7, AT4G37180, ACT8, WLIM2a, TLP9, AT2G20030, 2A6, AT3G48810, AT1G20225, AT4G09620, AT1G16870, AT5G08560, PUM2, AT3G02468, AT1G18160, DPMS3, AT5G15550, LLG1, TPPI, TOP1BETA, FRS1, AT1G13380, SAR1, AT5G49690,
PUM4, TOM1, VTI13, ACX3, AT5G62560, MKK2, NEF1, AT4G34920, AT5G49220, QUL2, AT3G57940, PEX7, AT1G12760, AT1G64020, AT5G02650, AT3G15290, AT3G18779, AT1G20230, AT5G58370, PKS2, AT3G02290, AT3G46690, AT4G29750, AT1G55805, CRR3,
AT3G30390, ATGLR1.2, TSO2, AT5G10200, AT1G12800, AT2G01710, AT3G50650, GHS1, AT1G73390, ARFA1D, AT3G58640, BEH4, AT1G09640, GLIP5, AT1G20110, AT3G57930, ERF7, EMB1895, AT5G51780, AT4G26550, AT2G21960, AT5G17250, AT3G44970, Hop1, AT3G45638,
AT3G26630, AT2G21700, SARA1A, AT2G37000, RAB11c, GRF5, AT1G64710, Phox4, AT5G40490, AT5G02280, AT1G48170, CRR4, BTI2, AT1G36070, UGT72B3, PDE340, F8H, AT1G33600, AT4G01910, AT3G08840, AT4G08330, AT1G72950, TZP, AT1G71500, AT3G24580,
IGMT5, Tic22-III, ILR1, AT3G20555, AT5G56452, CLA1, NRAMP3, AT5G19570, AT2G46690, ABCF4, RTH, AT3G55310, AT1G11640, AT3G48800, ZPR1, AT5G56840, ACR11, AT1G72141, AO1, AT4G34560, PDF2, AT2G39980, SMT1, AT2G47360, AT4G29590,
AT3G28370, RPK2, UTR1, AT2G25250, UGP1, AT4G16765, HSF A4A, AT5G10605, AT1G53250, AT3G20350, ATB2, CLPP3, AT1G44810, AT1G12600, PYR1, AT5G63820, RGLG1, AT2G42760, AT4G28890, AT3G44570, RVE1, AMP1, EDA10, AT5G07080, RHA3A,
AT4G19900, AT1G12850, AT3G04890, AT5G47090, SP1L2, AT3G15280, CYCD6;1, AT4G01915, AT2G13550, AT5G18790, AT3G18870, AT4G37020, bZIP52, AT1G23960, NIC2, AT1G61350, AT4G25680, LP1, BOP1, WEB1, AT1G48460, PRPL35, HBT, AT3G60850, FER4,
emb2394, AT1G53400, AT1G25510, AT1G71700, ORC1B, EMB2768, PAE2, WES1, AT2G05120, AT4G01180, AT1G80530, AT1G78040, AT3G13670, AT5G25080, HTB9, MOS1, AT3G51940, AT1G60720, LYK5, AT5G40340, ACC1, LGT8, AT1G70160, AT3G51640, AT3G15420,
PCB2, LIF2, AT2G45600, AT5G51880, AT3G57370, TES, bHLH11, OCT6, pde194, AT1G73760, AT2G23020, BRH1, AT5G08680, AT5G02680, SS2, KDTA, AT1G51400, MPK3, AT1G71490, ckl10, PDE318, GME, AT4G33080, AT2G33550, AT5G15050,
AT4G25890, AT4G26400, HB28, AT5G18650, AT1G53770, AT1G66850, SIG2
